Phenylalanine, tyrosine and tryptophan biosynthesis - Aristophania vespae
KEGG pathway bomb00400
Organism: Aristophania vespae (Prokaryotes > Bacteria > Alphaproteobacteria > Aristophania)
The steps and any description are KEGG's general ones. This genome's genes are matched to them by orthology.
Class: Metabolism > Amino acid metabolism

## Shikimate pathway, phosphoenolpyruvate + erythrose-4P => chorismate (module M00022, complete in this genome)
1. Phosphoenolpyruvate + D-Erythrose 4-phosphate => 2-Dehydro-3-deoxy-D-arabino-heptonate 7-phosphate. Phosphoenolpyruvate + D-Erythrose 4-phosphate + H2O <=> 2-Dehydro-3-deoxy-D-arabino-heptonate 7-phosphate + Orthophosphate (R01826, EC 2.5.1.54). Catalysed by 3-deoxy-7-phosphoheptulonate synthase: GT348_02580.
2. 2-Dehydro-3-deoxy-D-arabino-heptonate 7-phosphate => 3-Dehydroquinate. 2-Dehydro-3-deoxy-D-arabino-heptonate 7-phosphate <=> 3-Dehydroquinate + Orthophosphate (R03083, EC 4.2.3.4). Catalysed by shikimate kinase / 3-dehydroquinate synthase: GT348_02660.
3. 3-Dehydroquinate <=> 3-Dehydroshikimate. 3-Dehydroquinate <=> 3-Dehydroshikimate + H2O (R03084, EC 4.2.1.10). Catalysed by 3-dehydroquinate dehydratase II: aroQ (GT348_01660).
4. 3-Dehydroshikimate <=> Shikimate. Shikimate + NADP+ <=> 3-Dehydroshikimate + NADPH + H+ (R02413, EC 1.1.1.25). Catalysed by shikimate dehydrogenase: aroE (GT348_04695).
5. Shikimate => Shikimate 3-phosphate. ATP + Shikimate <=> ADP + Shikimate 3-phosphate (R02412, EC 2.7.1.71). Catalysed by shikimate kinase / 3-dehydroquinate synthase: GT348_02660.
6. Shikimate 3-phosphate <=> 5-O-(1-Carboxyvinyl)-3-phosphoshikimate. Phosphoenolpyruvate + Shikimate 3-phosphate <=> Orthophosphate + 5-O-(1-Carboxyvinyl)-3-phosphoshikimate (R03460, EC 2.5.1.19). Catalysed by 3-phosphoshikimate 1-carboxyvinyltransferase: aroA (GT348_01020).
7. 5-O-(1-Carboxyvinyl)-3-phosphoshikimate => Chorismate. 5-O-(1-Carboxyvinyl)-3-phosphoshikimate <=> Chorismate + Orthophosphate (R01714, EC 4.2.3.5). Catalysed by chorismate synthase: aroC (GT348_04570).

## Phenylalanine biosynthesis, chorismate => phenylpyruvate => phenylalanine (module M00024, partly present)
1. Chorismate <=> Prephenate (R01715, EC 5.4.99.5). Catalysed by chorismate mutase: GT348_04515.
2. Prephenate => Phenylpyruvate. Prephenate <=> Phenylpyruvate + H2O + CO2 (R01373, EC 4.2.1.51). Catalysed by prephenate dehydratase: GT348_03420.
3. Phenylpyruvate <=> L-Phenylalanine. L-Phenylalanine + 2-Oxoglutarate <=> Phenylpyruvate + L-Glutamate (R00694, EC 2.6.1.1, 2.6.1.9). Catalysed by aspartate aminotransferase: GT348_05465; histidinol-phosphate aminotransferase: GT348_02270.

## Further reactions
* Chorismate => Anthranilate. Chorismate + Ammonia <=> Anthranilate + Pyruvate + H2O (R00985, EC 4.1.3.27). Catalysed by anthranilate synthase component I: trpE (GT348_03570).
* Chorismate => Anthranilate. Chorismate + L-Glutamine <=> Anthranilate + Pyruvate + L-Glutamate (R00986, EC 4.1.3.27). Catalysed by anthranilate synthase component I: trpE.
* Anthranilate <=> N-(5-Phospho-D-ribosyl)anthranilate. N-(5-Phospho-D-ribosyl)anthranilate + Diphosphate <=> Anthranilate + 5-Phospho-alpha-D-ribose 1-diphosphate (R01073, EC 2.4.2.18). Catalysed by anthranilate phosphoribosyltransferase: trpD (GT348_03575).
* 1-(2-Carboxyphenylamino)-1-deoxy-D-ribulose 5-phosphate <=> Indoleglycerol phosphate. 1-(2-Carboxyphenylamino)-1-deoxy-D-ribulose 5-phosphate <=> Indoleglycerol phosphate + CO2 + H2O (R03508, EC 4.1.1.48). Catalysed by indole-3-glycerol phosphate synthase: trpC (GT348_03580).
* Indoleglycerol phosphate <=> L-Tryptophan. L-Serine + Indoleglycerol phosphate <=> L-Tryptophan + D-Glyceraldehyde 3-phosphate + H2O (R02722, EC 4.2.1.20). Catalysed by tryptophan synthase alpha chain: GT348_07010; tryptophan synthase beta chain: trpB (GT348_07005).
* Prephenate <=> 3-(4-Hydroxyphenyl)pyruvate. Prephenate + NAD+ <=> 3-(4-Hydroxyphenyl)pyruvate + CO2 + NADH + H+ (R01728, EC 1.3.1.12). Catalysed by cyclohexadieny/prephenate dehydrogenase: GT348_03310.
* 3-(4-Hydroxyphenyl)pyruvate <=> L-Tyrosine. L-Tyrosine + 2-Oxoglutarate <=> 3-(4-Hydroxyphenyl)pyruvate + L-Glutamate (R00734, EC 2.6.1.1, 2.6.1.9). Catalysed by aspartate aminotransferase: GT348_05465; histidinol-phosphate aminotransferase: GT348_02270.
* L-Arogenate => L-Tyrosine. L-Arogenate + NAD+ <=> L-Tyrosine + CO2 + NADH + H+ (R00732, EC 1.3.1.43). Catalysed by cyclohexadieny/prephenate dehydrogenase: GT348_03310.
* L-Arogenate => L-Phenylalanine. L-Arogenate <=> L-Phenylalanine + H2O + CO2 (R00691, EC 4.2.1.51). Catalysed by prephenate dehydratase: GT348_03420.
* Indoleglycerol phosphate <=> Indole. Indoleglycerol phosphate <=> Indole + D-Glyceraldehyde 3-phosphate (R02340, EC 4.2.1.20). Catalysed by tryptophan synthase alpha chain: GT348_07010; tryptophan synthase beta chain: trpB.
* Indole => L-Tryptophan. L-Serine + Indole <=> L-Tryptophan + H2O (R00674, EC 4.2.1.20). Catalysed by tryptophan synthase alpha chain: GT348_07010; tryptophan synthase beta chain: trpB.

## Modules complete in this genome
* Shikimate pathway, phosphoenolpyruvate + erythrose-4P => chorismate (M00022)
